# RNA processing > organelle machinery > pre-mRNA splicing > mitochondrial RNA splicing > group-II intron splicing > splicing factor (mPTH)

Organism: Oropetium thomaeum
Source: MapMan bin assignment (PLAZA 5.0)

Genes assigned to this bin (1):
- Ot_Chr4_g01342

Identifier: 16.11.4.2.1.9
Parent bin: RNA processing > organelle machinery > pre-mRNA splicing > mitochondrial RNA splicing > group-II intron splicing
